Organism: Bradyrhizobium ivorense. Proteins placed by automatic annotation (unreviewed entries).

Sub-pathway: UDP from UMP (UMPK route)
Step 1 of 1: UMP kinase (EC 2.7.4.22). Genes: pyrH (CI1B_55970, A0A508TKF2)
  UMP + ATP = UDP + ADP [RHEA:24400]

Sub-pathway: CTP from UDP
Step 2 of 2: CTP synthase (glutamine hydrolyzing) (EC 6.3.4.2). Genes: pyrG (CI1B_56500, A0A508TKK3)
  UTP + L-glutamine + ATP + H2O = CTP + L-glutamate + ADP + phosphate + 2 H(+) [RHEA:26426]
  L-glutamine + H2O = L-glutamate + NH4(+) [RHEA:15889]
  UTP + NH4(+) + ATP = CTP + ADP + phosphate + 2 H(+) [RHEA:16597]

Pathway: CTP biosynthesis via de novo pathway (pyrimidine metabolism) in Bradyrhizobium ivorense.
